Peptidyl-diphthamide biosynthesis in Halonotius pteroides

Class: Protein modification. Proteins placed by automatic annotation (unreviewed entries).

Member: diphthine synthase (EC 2.1.1.98). Genes: dphB (DP106_04290, A0A3A6Q968)
  2-[(3S)-amino-3-carboxypropyl]-L-histidyl-[translation elongation factor 2] + 3 S-adenosyl-L-methionine = diphthine-[translation elongation factor 2] + 3 S-adenosyl-L-homocysteine + 3 H(+) [RHEA:36415]
Member: 2-(3-amino-3-carboxypropyl)histidine synthase (EC 2.5.1.108). Genes: dph2 (DP106_07960, A0A3A6Q9U1)
  L-histidyl-[translation elongation factor 2] + S-adenosyl-L-methionine = 2-[(3S)-amino-3-carboxypropyl]-L-histidyl-[translation elongation factor 2] + S-methyl-5'-thioadenosine + H(+) [RHEA:36783]
